L-histidine biosynthesis in Peptoniphilus asaccharolyticus DSM 20463

Class: Amino-acid biosynthesis. Proteins placed by automatic annotation (unreviewed entries).

Sub-pathway: L-histidine from 5-phospho-alpha-D-ribose 1-diphosphate
Step 8 of 9: histidinol-phosphatase (EC 3.1.3.15). Genes: SAMN00017477_2127 (A0A1W1VKZ9)
  L-histidinol phosphate + H2O = L-histidinol + phosphate [RHEA:14465]
